Ascorbate and aldarate metabolism - Andreesenella acetica
KEGG pathway cace00053
Organism: Andreesenella acetica (Prokaryotes > Bacteria > Clostridia > Andreesenella)
Projected from a reference pathway through KEGG orthologs, so not all of it need apply to this organism.
Class: Metabolism > Carbohydrate metabolism

Reactions:
  L-Ribulose 5-phosphate <=> D-Xylulose 5-phosphate (R05850, EC 5.1.3.4). Catalysed by L-ribulose-5-phosphate 4-epimerase: araD (CACET_c03260).
  D-Glucarate <=> 5-Dehydro-4-deoxy-D-glucarate. D-Glucarate <=> 5-Dehydro-4-deoxy-D-glucarate + H2O (R02752, EC 4.2.1.40). Catalysed by glucarate dehydratase: gudD1 (CACET_c11400), gudD2 (CACET_c11450).
  D-Glucarate <=> 2-Dehydro-3-deoxy-D-glucarate. D-Glucarate <=> 2-Dehydro-3-deoxy-D-glucarate + H2O (R08056, EC 4.2.1.40). Catalysed by glucarate dehydratase: gudD1, gudD2.
  D-Galactarate <=> 5-Dehydro-4-deoxy-D-glucarate. D-Galactarate <=> 5-Dehydro-4-deoxy-D-glucarate + H2O (R05608, EC 4.2.1.42). Catalysed by galactarate dehydratase: garD (CACET_c11420).

Compounds on the reference map, across all species:
Pyruvate; 2-Oxoglutarate; UDP-glucose; Ascorbate; GDP-mannose; myo-Inositol; UDP-glucuronate; D-Glucuronate; D-Arabinose; D-Xylulose 5-phosphate; L-Arabinose; D-Galacturonate; 2,5-Dioxopentanoate; L-Arabinonate; D-Tagaturonate; UDP-D-galacturonate; 3-Dehydro-L-gulonate; D-Arabinono-1,4-lactone; 5-Dehydro-4-deoxy-D-glucarate; 2-Dehydro-3-deoxy-L-arabinonate; L-Gulonate; D-Glucarate; D-Arabinonate; D-Galactarate; L-Gulono-1,4-lactone; Monodehydroascorbate; L-Ribulose 5-phosphate; L-Arabinono-1,4-lactone; L-Galactono-1,4-lactone; 2-Hydroxy-3-oxopropanoate; Threonate; L-Galactose; GDP-L-galactose; D-Glucuronolactone; beta-D-Glucuronoside; 3-Dehydro-L-threonate; L-xylo-Hexulonolactone; L-Xylulose 5-phosphate; 2-Dehydro-3-deoxy-D-xylonate; 2-Dehydro-3-deoxy-D-glucarate; 1-Phospho-alpha-D-galacturonate; (4R,5S)-4,5,6-Trihydroxy-2,3-dioxohexanoate; D-Glucuronate 1-phosphate; L-Xylonate; L-Lyxonate; Dehydroascorbate; Dehydro-D-arabinono-1,4-lactone; 3-Dehydro-L-gulonate 6-phosphate; L-Gulose; L-Gulose 1-phosphate; GDP-L-gulose; beta-L-Galactose 1-phosphate; L-Galactonate; L-Ascorbate 6-phosphate; D-Galactaro-1,5-lactone; D-Galactaro-1,4-lactone; L-Galactono-1,5-lactone

Related pathways:
  Citrate cycle (TCA cycle); Pentose and glucuronate interconversions; Fructose and mannose metabolism; Amino sugar and nucleotide sugar metabolism; Glyoxylate and dicarboxylate metabolism
